MapMan bin: Protein homeostasis > ubiquitin-proteasome system > ubiquitin-fold protein conjugation > Cullin-based ubiquitylation complexes
Species: Carica papaya
Database: MapMan bin assignment (PLAZA 5.0)
Identifier: 19.2.2.8
Parent bin: Protein homeostasis > ubiquitin-proteasome system > ubiquitin-fold protein conjugation
Child terms with annotated genes: Protein homeostasis > ubiquitin-proteasome system > ubiquitin-fold protein conjugation > Cullin-based ubiquitylation complexes > SKP1-CUL1-FBX (SCF) E3 ubiquitin ligase complexes (55); Protein homeostasis > ubiquitin-proteasome system > ubiquitin-fold protein conjugation > Cullin-based ubiquitylation complexes > CUL3-BTB E3 ubiquitin ligase complexes (21); Protein homeostasis > ubiquitin-proteasome system > ubiquitin-fold protein conjugation > Cullin-based ubiquitylation complexes > CUL4-DDB1 E3 ubiquitin ligase complexes (11)

Protein homeostasis > ubiquitin-proteasome system > ubiquitin-fold protein conjugation > Cullin-based ubiquitylation complexes > SKP1-CUL1-FBX (SCF) E3 ubiquitin ligase complexes (55):
Cpa.g.c35687, Cpa.g.c41778, Cpa.g.sc107.78, Cpa.g.sc11.11, Cpa.g.sc113.63, Cpa.g.sc13.92, Cpa.g.sc1448.1, Cpa.g.sc155.24, Cpa.g.sc16.53, Cpa.g.sc1683.1, Cpa.g.sc173.13, Cpa.g.sc18.248, Cpa.g.sc184.7, Cpa.g.sc2.343, Cpa.g.sc20.128, Cpa.g.sc20.87, Cpa.g.sc20.89, Cpa.g.sc21.154, Cpa.g.sc223.13, Cpa.g.sc227.1, Cpa.g.sc26.289, Cpa.g.sc26.74, Cpa.g.sc28.28, Cpa.g.sc2820.1, Cpa.g.sc3.9,
Cpa.g.sc34.181, Cpa.g.sc34.34, Cpa.g.sc36.117, Cpa.g.sc36.161, Cpa.g.sc37.216, Cpa.g.sc37.218, Cpa.g.sc37.220, Cpa.g.sc370.6, Cpa.g.sc4.169, Cpa.g.sc418.8, Cpa.g.sc46.170, Cpa.g.sc48.114, Cpa.g.sc485.1, Cpa.g.sc5.10, Cpa.g.sc5.256, Cpa.g.sc52.91, Cpa.g.sc53.112, Cpa.g.sc53.13, Cpa.g.sc55.125, Cpa.g.sc55.90, Cpa.g.sc55.97, Cpa.g.sc6.293, Cpa.g.sc6.295, Cpa.g.sc685.2, Cpa.g.sc75.108,
Cpa.g.sc75.109, Cpa.g.sc83.30, Cpa.g.sc9.188, Cpa.g.sc9.315, Cpa.g.sc92.88

Protein homeostasis > ubiquitin-proteasome system > ubiquitin-fold protein conjugation > Cullin-based ubiquitylation complexes > CUL3-BTB E3 ubiquitin ligase complexes (21):
Cpa.g.sc9.179, Cpa.g.sc19.269, Cpa.g.sc122.18, Cpa.g.sc184.4, Cpa.g.sc106.62, Cpa.g.sc6.28, Cpa.g.sc601.2, Cpa.g.sc418.4, Cpa.g.sc19.97, Cpa.g.sc127.38, Cpa.g.sc12.93, Cpa.g.sc6.45, Cpa.g.sc63.17, Cpa.g.sc1175.2, Cpa.g.sc4.32, Cpa.g.sc5.59, Cpa.g.sc161.29, Cpa.g.sc8.156, Cpa.g.sc50.145, Cpa.g.sc64.155, Cpa.g.sc16.45

Protein homeostasis > ubiquitin-proteasome system > ubiquitin-fold protein conjugation > Cullin-based ubiquitylation complexes > CUL4-DDB1 E3 ubiquitin ligase complexes (11):
Cpa.g.sc122.30, Cpa.g.sc139.59, Cpa.g.sc152.61, Cpa.g.sc166.1, Cpa.g.sc17.69, Cpa.g.sc20.122, Cpa.g.sc21.223, Cpa.g.sc608.2, Cpa.g.sc80.65, Cpa.g.sc87.44, Cpa.g.sc970.1
